L-tyrosine biosynthesis in Kyrpidia tusciae DSM 2912

Class: Amino-acid biosynthesis. Proteins placed by automatic annotation (unreviewed entries).

Sub-pathway: (4-hydroxyphenyl)pyruvate from prephenate (NAD(+) route)
Step 1 of 1: prephenate dehydrogenase (EC 1.3.1.12). Genes: Btus_1716 (D5WQ09)
  prephenate + NAD(+) = 3-(4-hydroxyphenyl)pyruvate + CO2 + NADH [RHEA:13869]
